Mycolic acid biosynthesis - Streptomyces roseicoloratus
KEGG pathway sroc00074
Organism: Streptomyces roseicoloratus (Prokaryotes > Bacteria > Actinomycetota > Streptomyces)
Genes are placed on KEGG's reference pathway by orthology. The organism may not use every step.
Class: Metabolism > Lipid metabolism

Reactions:
- Malonyl-CoA + Acyl-carrier protein => Malonyl-[acyl-carrier protein]. Malonyl-CoA + Acyl-carrier protein <=> CoA + Malonyl-[acyl-carrier protein] (R01626, EC 2.3.1.39). Catalysed by [acyl-carrier-protein] S-malonyltransferase: RGF97_23815.
- Long-chain trans-2-enoyl-[acyl-carrier protein] => Long-chain acyl-[acyl-carrier protein]. Long-chain acyl-[acyl-carrier protein] + NAD+ <=> Long-chain trans-2-enoyl-[acyl-carrier protein] + NADH + H+ (R13261, EC 1.3.1.118). Catalysed by meromycolic acid enoyl-[acyl-carrier protein] reductase: fabI (RGF97_26950).
- Very-long-chain trans-2-enoyl-[acyl-carrier protein] => Very-long-chain acyl-[acyl-carrier protein]. Very-long-chain acyl-[acyl-carrier protein] + NAD+ <=> Very-long-chain trans-2-enoyl-[acyl-carrier protein] + NADH + H+ (R13265, EC 1.3.1.118). Catalysed by meromycolic acid enoyl-[acyl-carrier protein] reductase: fabI.
- Ultra-long-chain mono-unsaturated trans-2-enoyl-[acyl-carrier protein] => Ultra-long-chain mono-unsaturated acyl-[acyl-carrier protein]. Ultra-long-chain mono-unsaturated acyl-[acyl-carrier protein] + NAD+ <=> Ultra-long-chain mono-unsaturated trans-2-enoyl-[acyl-carrier protein] + NADH + H+ (R13269, EC 1.3.1.118). Catalysed by meromycolic acid enoyl-[acyl-carrier protein] reductase: fabI.
- Ultra-long-chain di-unsaturated trans-2-enoyl-[acyl-carrier protein] => Ultra-long-chain di-unsaturated acyl-[acyl-carrier protein]. Ultra-long-chain di-unsaturated acyl-[acyl-carrier protein] + NAD+ <=> Ultra-long-chain di-unsaturated trans-2-enoyl-[acyl-carrier protein] + NADH + H+ (R13273, EC 1.3.1.118). Catalysed by meromycolic acid enoyl-[acyl-carrier protein] reductase: fabI.
- Very-long-chain acyl-CoA => Very-long-chain alpha-carboxyacyl-CoA. ATP + Very-long-chain acyl-CoA + HCO3- <=> ADP + Orthophosphate + Very-long-chain alpha-carboxyacyl-CoA (R13256, EC 6.4.1.-). Catalysed by propionyl-CoA/long-chain acyl-CoA carboxylase carboxyl transferase subunit: RGF97_11580; acyl-CoA carboxylase epsilon subunit: RGF97_11585.
- Apo-[acyl-carrier protein] => Acyl-carrier protein. CoA + Apo-[acyl-carrier protein] <=> Adenosine 3',5'-bisphosphate + Acyl-carrier protein (R01625, EC 2.7.8.7). Catalysed by holo-[acyl-carrier protein] synthase: RGF97_12405, acpS (RGF97_14250); enterobactin synthetase component D / holo-[acyl-carrier protein] synthase: RGF97_06170.

Other genes on the map:
- RGF97_18175: acyl carrier protein [K02078]
- RGF97_23805: acyl carrier protein [K02078]
- RGF97_03855: acyl-ACP desaturase [K03921; EC 1.14.19.2, 1.14.19.11, 1.14.19.26]
